Lipoprotein biosynthesis (signal peptide cleavage) in Bifidobacterium commune

Class: Protein modification. Proteins placed by automatic annotation (unreviewed entries).

Other members. Genes: lspA (GA0061077_0127, A0A1C4GZT2)
